Isoprenoid biosynthesis in Proteiniphilum saccharofermentans M36

Genome GCF_900095135.1 (Bacteroidota); 9 of 18 orthologous groups present.

- GpsA, Glycerol-3-phosphate dehydrogenase (COG0240; EC 1.1.1.94): PSM36_RS14880 (WP_076931583.1, 331 aa)
  (1) sn-glycerol 3-phosphate + NAD(+) = dihydroxyacetone phosphate + NADH + H(+). (2) sn-glycerol 3-phosphate + NADP(+) = dihydroxyacetone phosphate + NADPH + H(+)
- Idi, Isopentenyldiphosphate isomerase (COG1443; EC 5.3.3.2): PSM36_RS03995 (WP_076929060.1, 359 aa)
  isopentenyl diphosphate = dimethylallyl diphosphate
- Dxr, 1-deoxy-D-xylulose 5-phosphate reductoisomerase (COG0743; EC 1.1.1.267): PSM36_RS03470 (WP_076928886.1, 390 aa)
  2-C-methyl-D-erythritol 4-phosphate + NADP(+) = 1-deoxy-D-xylulose 5-phosphate + NADPH + H(+)
- IspA, Geranylgeranyl pyrophosphate synthase (COG0142; EC 2.5.1.10): PSM36_RS00215 (WP_076928275.1, 324 aa), PSM36_RS04940 (WP_076929351.1, 325 aa)
  isopentenyl diphosphate + (2E)-geranyl diphosphate = (2E,6E)-farnesyl diphosphate + diphosphate
- IspD, 2-C-methyl-D-erythritol 4-phosphate cytidylyltransferase (COG1211; EC 2.7.7.60): PSM36_RS15830 (WP_076931732.1, 230 aa)
  2-C-methyl-D-erythritol 4-phosphate + CTP + H(+) = 4-CDP-2-C-methyl-D-erythritol + diphosphate
- IspE, 4-diphosphocytidyl-2-C-methyl-D-erythritol 2-phosphate synthase (COG1947; EC 2.7.1.148): PSM36_RS06505 (WP_076929963.1, 299 aa)
  4-CDP-2-C-methyl-D-erythritol + ATP = 4-CDP-2-C-methyl-D-erythritol 2-phosphate + ADP + H(+)
- IspF, 2-C-methyl-D-erythritol 2,4-cyclodiphosphate synthase (COG0245; EC 4.6.1.12): PSM36_RS16535 (WP_076931848.1, 159 aa)
  4-CDP-2-C-methyl-D-erythritol 2-phosphate = 2-C-methyl-D-erythritol 2,4-cyclic diphosphate + CMP
- IspG, 4-hydroxy-3-methylbut-2-enyl diphosphate synthase IspG/GcpE (COG0821; EC 1.17.7.1;EC 1.17.7.3): PSM36_RS16895 (WP_076931897.1, 617 aa)
  (2E)-4-hydroxy-3-methylbut-2-enyl diphosphate + 2 oxidized [2Fe-2S]-[ferredoxin] + H2O = 2-C-methyl-D-erythritol 2,4-cyclic diphosphate + 2 reduced [2Fe-2S]-[ferredoxin] + H(+); (2E)-4-hydroxy-3-methylbut-2-enyl diphosphate + oxidized [flavodoxin] + H2O + 2 H(+) = 2-C-methyl-D-erythritol 2,4-cyclic diphosphate + reduced [flavodoxin]
- IspH, 4-Hydroxy-3-methylbut-2-enyl diphosphate reductase IspH (COG0761; EC 1.17.7.4): PSM36_RS10505 (WP_076930857.1, 297 aa)
  (1) isopentenyl diphosphate + 2 oxidized [2Fe-2S]-[ferredoxin] + H2O = (2E)-4-hydroxy-3-methylbut-2-enyl diphosphate + 2 reduced [2Fe-2S]-[ferredoxin] + 2 H(+). (2) dimethylallyl diphosphate + 2 oxidized [2Fe-2S]-[ferredoxin] + H2O = (2E)-4-hydroxy-3-methylbut-2-enyl diphosphate + 2 reduced [2Fe-2S]-[ferredoxin] + 2 H(+)
Not found in this genome: GlpA (COG0578), DAK1 (COG2376), GldA (COG0371), PksG (COG3425), HMG1 (COG1257), ERG12 (COG1577), ERG8 (COG3890), MVD1 (COG3407), LldD (COG1304)
